A KEGG organism pathway
Organism: Malaciobacter molluscorum (Prokaryotes > Bacteria > Campylobacterota > Malaciobacter)
Projected from a reference pathway through KEGG orthologs, so not all of it need apply to this organism.

[Genes]
  recJ (AMOL_2689): single-stranded DNA-specific exonuclease [K07462; EC 3.1.-.-]
  ssb (AMOL_2457): single-stranded DNA binding protein [K03111]
  recR (AMOL_1372): recombination protein [K06187]
  recA (AMOL_2621): recombinase [K03553]
  ruvA (AMOL_0825): RuvABC resolvasome, subunit RuvA [K03550]
  ruvB (AMOL_2145): RuvABC resolvasome, subunit RuvB [K03551; EC 5.6.2.4]
  ruvC (AMOL_2775): RuvABC resolvasome, subunit RuvC [K01159; EC 3.1.21.10]
  AMOL_1658: helicase, RecD/TraA family (non-RecBCD) [K03581; EC 3.1.11.5]
  dnaE (AMOL_2696): DNA polymerase III, alpha subunit [K02337; EC 2.7.7.7]
  dnaN (AMOL_0002): DNA polymerase III, beta subunit [K02338; EC 2.7.7.7]
  dnaX (AMOL_2411): DNA polymerase III, gamma and tau subunits [K02343; EC 2.7.7.7]
  holA (AMOL_2459): DNA polymerase III, delta subunit [K02340; EC 2.7.7.7]
  holB (AMOL_1450): DNA polymerase III, delta prime subunit [K02341; EC 2.7.7.7]
  dnaQ1 (AMOL_0539): DNA polymerase III, epsilon subunit [K02342; EC 2.7.7.7]
  dnaQ2 (AMOL_1871): DNA polymerase III, epsilon subunit [K02342; EC 2.7.7.7]
  AMOL_1992: DEDDh 3'-5' exonuclease domain family protein [K02342; EC 2.7.7.7]
  priA (AMOL_1108): primosomal protein N' [K04066; EC 5.6.2.4]

Name of this pathway: Homologous recombination - Malaciobacter molluscorum
KEGG pathway amol03440
Class: Genetic Information Processing > Replication and repair
